Organism: Dioscorea dumetorum
Source: MapMan bin assignment (PLAZA 5.0)

De novo (10):
DDU250G0005, DDU251G0015, DDU272G0327, DDU477G0312, DDU479G0160, DDU613G0305, DDU871G0002, DDU871G0016, DDU888G0010, DDU888G0118

Salvage (2):
DDU693G0612, DDU565G0374

MapMan bin: Carbohydrate metabolism > nucleotide sugar biosynthesis > UDP-N-acetylglucosamine biosynthesis
Identifier: 3.13.9
Parent bin: Carbohydrate metabolism > nucleotide sugar biosynthesis
Child terms with annotated genes: Carbohydrate metabolism > nucleotide sugar biosynthesis > UDP-N-acetylglucosamine biosynthesis > de novo biosynthesis (10); Carbohydrate metabolism > nucleotide sugar biosynthesis > UDP-N-acetylglucosamine biosynthesis > salvage biosynthesis (2)
